Polyamine metabolism > spermidine biosynthesis > S-adenosyl methionine decarboxylase
Fragaria vesca, MapMan bin assignment (PLAZA 5.0)

Identifier: 8.2.1
Parent bin: Polyamine metabolism > spermidine biosynthesis

Genes assigned to this bin (4):
FvH4_4g13980, FvH4_4g28650, FvH4_6g10680, FvH4_6g45760
